Pathway: Folate biosynthesis - Corynebacterium endometrii
KEGG pathway cee00790
Organism: Corynebacterium endometrii (Prokaryotes > Bacteria > Actinomycetota > Corynebacterium)
Genes are placed on KEGG's reference pathway by orthology. The organism may not use every step.
Class: Metabolism > Metabolism of cofactors and vitamins

## Tetrahydrofolate biosynthesis, GTP => THF (module M00126, complete in this genome)
Step 1: GTP => Formamidopyrimidine nucleoside triphosphate. GTP + H2O <=> Formamidopyrimidine nucleoside triphosphate (R00428, EC 3.5.4.16). Catalysed by GTP cyclohydrolase IA: folE (CENDO_10010).
Step 2: Formamidopyrimidine nucleoside triphosphate => 2,5-Diaminopyrimidine nucleoside triphosphate. Formamidopyrimidine nucleoside triphosphate + H2O <=> 2,5-Diaminopyrimidine nucleoside triphosphate + Formate (R05046, EC 3.5.4.16). Catalysed by GTP cyclohydrolase IA: folE.
Step 3: 2,5-Diaminopyrimidine nucleoside triphosphate <=> 2,5-Diamino-6-(5'-triphosphoryl-3',4'-trihydroxy-2'-oxopentyl)-amino-4-oxopyrimidine (R05048, EC 3.5.4.16). Catalysed by GTP cyclohydrolase IA: folE.
Step 4: 2,5-Diamino-6-(5'-triphosphoryl-3',4'-trihydroxy-2'-oxopentyl)-amino-4-oxopyrimidine => 7,8-Dihydroneopterin 3'-triphosphate. 7,8-Dihydroneopterin 3'-triphosphate + H2O <=> 2,5-Diamino-6-(5'-triphosphoryl-3',4'-trihydroxy-2'-oxopentyl)-amino-4-oxopyrimidine (R04639, EC 3.5.4.16). Catalysed by GTP cyclohydrolase IA: folE.
Step 5: 7,8-Dihydroneopterin 3'-triphosphate => Dihydroneopterin phosphate. Reaction R04638. No gene is listed for this step.
Step 6: Dihydroneopterin phosphate => 7,8-Dihydroneopterin. Reaction R04621. No gene is listed for this step.
- Alternative to steps 5-6: 7,8-Dihydroneopterin 3'-triphosphate => 7,8-Dihydroneopterin. 7,8-Dihydroneopterin 3'-triphosphate + 3 H2O <=> 7,8-Dihydroneopterin + 3 Orthophosphate (R04620, EC 3.1.3.1). Catalysed by alkaline phosphatase: phoA (CENDO_00585); alkaline phosphatase D: pld (CENDO_03095).
Step 7: 7,8-Dihydroneopterin => 6-(Hydroxymethyl)-7,8-dihydropterin. 7,8-Dihydroneopterin <=> Glycolaldehyde + 6-(Hydroxymethyl)-7,8-dihydropterin (R03504, EC 4.1.2.25). Catalysed by 7,8-dihydroneopterin aldolase/epimerase/oxygenase: folB (CENDO_10000).
Step 8: 6-(Hydroxymethyl)-7,8-dihydropterin => 6-Hydroxymethyl-7,8-dihydropterin diphosphate. ATP + 6-(Hydroxymethyl)-7,8-dihydropterin <=> AMP + 6-Hydroxymethyl-7,8-dihydropterin diphosphate (R03503, EC 2.7.6.3). Catalysed by 2-amino-4-hydroxy-6-hydroxymethyldihydropteridine diphosphokinase: folK (CENDO_09995).
Step 9: From the product of step 7: 6-(Hydroxymethyl)-7,8-dihydropterin => Dihydropteroate. 6-(Hydroxymethyl)-7,8-dihydropterin + 4-Aminobenzoate <=> Dihydropteroate + H2O (R03066, EC 2.5.1.15). Catalysed by dihydropteroate synthase: folP2 (CENDO_10005).
Step 10: From the product of step 8: 6-Hydroxymethyl-7,8-dihydropterin diphosphate => Dihydropteroate. 6-Hydroxymethyl-7,8-dihydropterin diphosphate + 4-Aminobenzoate <=> Diphosphate + Dihydropteroate (R03067, EC 2.5.1.15). Catalysed by dihydropteroate synthase: folP2.
Step 11: Dihydropteroate => Dihydrofolate. ATP + Dihydropteroate + L-Glutamate <=> ADP + Orthophosphate + Dihydrofolate (R02237, EC 6.3.2.12, 6.3.2.17). Catalysed by dihydrofolate synthase / folylpolyglutamate synthase: fgs (CENDO_08775).
Step 12: Dihydrofolate <=> Tetrahydrofolate. Tetrahydrofolate + NAD+ <=> Dihydrofolate + NADH + H+ (R00936, EC 1.5.1.3). Catalysed by dihydrofolate reductase: folA (CENDO_03555). Alternatively: Tetrahydrofolate + NADP+ <=> Dihydrofolate + NADPH + H+ (R00939, EC 1.5.1.3). Catalysed by dihydrofolate reductase: folA.

## Molybdenum cofactor biosynthesis, GTP => molybdenum cofactor (module M00880, partly present)
Step 1: GTP => (8S)-3',8-Cyclo-7,8-dihydroguanosine 5'-triphosphate. GTP + S-Adenosyl-L-methionine + Reduced acceptor <=> (8S)-3',8-Cyclo-7,8-dihydroguanosine 5'-triphosphate + 5'-Deoxyadenosine + L-Methionine + Acceptor (R09394, EC 4.1.99.22). Catalysed by GTP 3',8-cyclase: moaA (CENDO_03350).
Step 2: (8S)-3',8-Cyclo-7,8-dihydroguanosine 5'-triphosphate => Precursor Z. (8S)-3',8-Cyclo-7,8-dihydroguanosine 5'-triphosphate + H2O <=> Precursor Z + Diphosphate (R11372, EC 4.6.1.17). Catalysed by cyclic pyranopterin monophosphate synthase: moaC2 (CENDO_03375).
Step 3: Precursor Z => Molybdopterin. Precursor Z + 2 Thiocarboxy-[sulfur-carrier protein] <=> Molybdopterin + 2 Sulfur-carrier protein (R09395, EC 2.8.1.12). Catalysed by molybdopterin synthase catalytic subunit: moaE1 (CENDO_00810).
Step 4: Molybdopterin => Adenylated molybdopterin. Reaction R09726. No gene is listed for this step.
Step 5: Adenylated molybdopterin => Molybdoenzyme molybdenum cofactor. Adenylated molybdopterin + Molybdate <=> Molybdoenzyme molybdenum cofactor + AMP + H2O (R09735, EC 2.10.1.1). Catalysed by molybdopterin molybdotransferase: moeA1 (CENDO_03365), moeA2 (CENDO_03370), moeA3 (CENDO_03745).

## Further reactions
- GTP => 2,5-Diamino-6-(5-phospho-D-ribosylamino)pyrimidin-4(3H)-one. GTP + 4 H2O <=> Formate + 2,5-Diamino-6-(5-phospho-D-ribosylamino)pyrimidin-4(3H)-one + 2 Orthophosphate (R00425, EC 3.5.4.25). Catalysed by 3,4-dihydroxy 2-butanone 4-phosphate synthase / GTP cyclohydrolase II: ribBA (CENDO_06085).
- 7,8-Dihydroneopterin => 7,8-Dihydroxanthopterin. 7,8-Dihydroneopterin + Oxygen <=> 7,8-Dihydroxanthopterin + Formate + Glycolaldehyde (R11037, EC 1.13.11.81). Catalysed by 7,8-dihydroneopterin aldolase/epimerase/oxygenase: folB.
- 7,8-Dihydroneopterin <=> 7,8-Dihydromonapterin (R11073, EC 5.1.99.8). Catalysed by 7,8-dihydroneopterin aldolase/epimerase/oxygenase: folB.
- Dihydrofolate <=> Folate. Dihydrofolate + NAD+ <=> Folate + NADH + H+ (R02235, EC 1.5.1.3). Catalysed by dihydrofolate reductase: folA.
- Folate => Tetrahydrofolate. Tetrahydrofolate + 2 NAD+ <=> Folate + 2 NADH + 2 H+ (R00937, EC 1.5.1.3). Catalysed by dihydrofolate reductase: folA.
- Tetrahydrofolate <=> THF-L-glutamate. ATP + Tetrahydrofolate + L-Glutamate <=> ADP + Orthophosphate + THF-L-glutamate (R00942, EC 6.3.2.17). Catalysed by dihydrofolate synthase / folylpolyglutamate synthase: fgs.
- Folate => Tetrahydrofolate. Tetrahydrofolate + 2 NADP+ <=> Folate + 2 NADPH + 2 H+ (R00940, EC 1.5.1.3). Catalysed by dihydrofolate reductase: folA.
- Dihydrofolate <=> Folate. Dihydrofolate + NADP+ <=> Folate + NADPH + H+ (R02236, EC 1.5.1.3). Catalysed by dihydrofolate reductase: folA.
- 7,8-Dihydrobiopterin => Tetrahydrobiopterin. Tetrahydrobiopterin + NADP+ <=> 7,8-Dihydrobiopterin + NADPH + H+ (R11765, EC 1.5.1.3). Catalysed by dihydrofolate reductase: folA.
- 4-Amino-4-deoxychorismate => 4-Aminobenzoate. 4-Amino-4-deoxychorismate <=> 4-Aminobenzoate + Pyruvate (R05553, EC 4.1.3.38). Catalysed by 4-amino-4-deoxychorismate lyase: ilvE2 (CENDO_09485).
- THF-polyglutamate <=> THF-polyglutamate. ATP + THF-polyglutamate(n) + L-Glutamate <=> ADP + Orthophosphate + THF-polyglutamate(n+1) (R04241, EC 6.3.2.17). Catalysed by dihydrofolate synthase / folylpolyglutamate synthase: fgs.

## Compounds on the reference map, across all species
GTP; Tetrahydrofolate; 5-Phospho-alpha-D-ribose 1-diphosphate; 4-Hydroxybenzoate; Chorismate; Glycolaldehyde; Dihydrobiopterin; Tetrahydrobiopterin; Dihydrofolate; Folate; 4-Aminobenzoate; Sepiapterin; Dihydropteroate; 5,6,7,8-Tetrahydromethanopterin; 6-(Hydroxymethyl)-7,8-dihydropterin; 2,5-Diamino-6-(5-phospho-D-ribosylamino)pyrimidin-4(3H)-one; Pyrimidodiazepine; 7,8-Dihydrobiopterin; THF-polyglutamate; 6-Pyruvoyltetrahydropterin; 6-Lactoyl-5,6,7,8-tetrahydropterin; 6-Hydroxymethyl-7,8-dihydropterin diphosphate; 7,8-Dihydroneopterin; 7,8-Dihydroneopterin 3'-triphosphate; Formamidopyrimidine nucleoside triphosphate; 2,5-Diaminopyrimidine nucleoside triphosphate; Molybdopterin; Dihydroneopterin phosphate; Neopterin; 7,8-Dihydromethanopterin; 2,5-Diamino-6-(5'-triphosphoryl-3',4'-trihydroxy-2'-oxopentyl)-amino-4-oxopyrimidine; Biopterin; THF-L-glutamate; 4-Amino-4-deoxychorismate; 4a-Hydroxytetrahydrobiopterin; 7-Cyano-7-carbaguanine; 7-Aminomethyl-7-carbaguanine; Molybdoenzyme molybdenum cofactor; Precursor Z; Tetrahydrosarcinapterin; Adenylated molybdopterin; Guanylyl molybdenum cofactor; 6-Carboxy-5,6,7,8-tetrahydropterin; 7-Carboxy-7-carbaguanine; L-threo-Tetrahydrobiopterin; 4-(beta-D-Ribofuranosyl)aniline 5'-phosphate; N-[(7,8-Dihydropterin-6-yl)methyl]-4-(beta-D-ribofuranosyl)aniline 5'-phosphate; 7,8-Dihydroneopterin 2'-phosphate; 7,8-Dihydroneopterin 2',3'-cyclic phosphate; 5,6,7,8-Tetrahydromonapterin; 7,8-Dihydromonapterin; 7,8-Dihydroxanthopterin; 7,8-Dihydromonapterin 3'-triphosphate; 4-(beta-D-Ribofuranosyl)phenol 5'-phosphate; (8S)-3',8-Cyclo-7,8-dihydroguanosine 5'-triphosphate; Cytidylyl molybdenum cofactor; Thio-molybdenum cofactor; 6-(1'-Hydroxy-2'-oxopropyl)-tetrahydropterin

## Modules complete in this genome
- Tetrahydrofolate biosynthesis, GTP => THF (M00126)

## Related pathways
- Purine metabolism; Benzoate degradation; Phenylalanine, tyrosine and tryptophan biosynthesis; One carbon pool by folate; Methane metabolism
